Neorhizobium sp. IRS_2293

Carbohydrate-active enzymes of this genome, by CAZy family (locus or protein name [GenBank protein]).
Taxonomy ID: 3421960
Lineage: cellular organisms; Bacteria; Pseudomonadati; Pseudomonadota; Alphaproteobacteria; Hyphomicrobiales; Rhizobiaceae; Rhizobium/Agrobacterium group; Neorhizobium; unclassified Neorhizobium
Glycoside Hydrolases (GH) in 50 proteins; GlycosylTransferases (GT) in 63 proteins; Carbohydrate Esterases (CE) in 4 proteins; Carbohydrate-Binding Modules (CBM) in 12 proteins

GH1 (1): ACQY1N_14050 [XTW86698.1]
GH3 (1): ACQY1N_07090 (NagZ) [XTW88569.1]
GH5 (2): ACQY1N_16485 [XTW87145.1]; ACQY1N_02255 [XTW87696.1]
GH13 (7): ACQY1N_21010 (TreS) [XTW89223.1]; ACQY1N_02720 [XTW87782.1]; ACQY1N_12495 (TreY) [XTW86416.1]; ACQY1N_03720 (TreS) [XTW87966.1]; ACQY1N_11585 [XTW86251.1]; ACQY1N_18530 [XTW89907.1]; ACQY1N_12215 [XTW86364.1]
GH15 (1): ACQY1N_13110 [XTW86532.1]
GH16 (2): ACQY1N_14845 [XTW86847.1]; ACQY1N_15010 [XTW86879.1]
GH19 (1): ACQY1N_04850 [XTW88165.1]
GH23 (6): ACQY1N_04070 [XTW88027.1]; ACQY1N_10480 [XTW86049.1]; ACQY1N_10455 [XTW89022.1]; ACQY1N_21975 [XTW90291.1]; ACQY1N_07515 [XTW88647.1]; ACQY1N_05200 [XTW88226.1]
GH25 (2): ACQY1N_18525 [XTW89906.1]; ACQY1N_10500 [XTW86053.1]
GH33 (1): ACQY1N_22970 [XTW89582.1]
GH36 (1): ACQY1N_22430 [XTW89484.1]
GH42 (1): ACQY1N_22440 [XTW89486.1]
GH43+CBM91 (2): ACQY1N_08270 [XTW88782.1]; ACQY1N_19730 [XTW90128.1]
GH77 (1): ACQY1N_17955 (MalQ) [XTW89800.1]
GH102 (1): ACQY1N_17080 (MltA) [XTW87250.1]
GH103 (4): ACQY1N_10505 [XTW86054.1]; ACQY1N_16905 [XTW87217.1]; ACQY1N_00455 [XTW88886.1]; ACQY1N_13585 [XTW86617.1]
GH130 (1): ACQY1N_17920 [XTW90246.1]
GH144 (1): ACQY1N_13365 [XTW86580.1]
GH191 (1): ACQY1N_09510 [XTW85876.1]
GHnc (2): ACQY1N_12400 [XTW86399.1]; ACQY1N_02615 [XTW88920.1]
GHnc+GH13 (1): ACQY1N_03725 [XTW87967.1]
GT1 (2): ACQY1N_04190 [XTW88047.1]; ACQY1N_04180 [XTW88046.1]
GT2 (13): ACQY1N_05125 [XTW88958.1]; ACQY1N_18320 [XTW89869.1]; ACQY1N_02005 [XTW87654.1]; ACQY1N_02370 (BcsA) [XTW87717.1]; ACQY1N_14825 [XTW86843.1]; ACQY1N_01120 [XTW87495.1]; ACQY1N_14835 [XTW86845.1]; ACQY1N_21540 [XTW89318.1]; ACQY1N_14870 [XTW86852.1]; ACQY1N_16680 [XTW87179.1]; ACQY1N_14830 [XTW86844.1]; ACQY1N_14860 [XTW86850.1]; ACQY1N_18835 (MdoH) [XTW89965.1]
GT4 (18): ACQY1N_11600 [XTW86254.1]; ACQY1N_02245 [XTW87694.1]; ACQY1N_21525 [XTW90286.1]; ACQY1N_04130 [XTW88038.1]; ACQY1N_21535 [XTW89317.1]; ACQY1N_17585 [XTW89732.1]; ACQY1N_18945 [XTW89986.1]; ACQY1N_17985 [XTW89805.1]; ACQY1N_17930 [XTW89797.1]; ACQY1N_17580 [XTW89731.1]; ACQY1N_04225 [XTW88941.1]; ACQY1N_05990 [XTW88970.1]; ACQY1N_11025 [XTW89028.1]; ACQY1N_04120 [XTW88036.1]; ACQY1N_18850 [XTW89968.1]; ACQY1N_02250 [XTW87695.1]; ACQY1N_18970 [XTW89989.1]; ACQY1N_21530 [XTW89316.1]
GT4+GH1 (1): ACQY1N_17990 [XTW89806.1]
GT5 (2): ACQY1N_14590 (GlgA) [XTW86799.1]; ACQY1N_13785 (GlgA) [XTW86651.1]
GT8 (1): ACQY1N_13170 [XTW86543.1]
GT19 (1): ACQY1N_07970 (LpxB) [XTW88730.1]
GT20 (1): ACQY1N_01315 (OtsA) [XTW87531.1]
GT21 (1): ACQY1N_11465 [XTW86230.1]
GT26 (2): ACQY1N_02240 (fragment) [XTW87693.1]; ACQY1N_17595 [XTW89734.1]
GT28 (1): ACQY1N_10395 (MurG) [XTW86034.1]
GT30 (1): ACQY1N_03370 (WaaA) [XTW87901.1]
GT32 (1): ACQY1N_04215 (fragment) [XTW88052.1]
GT35 (1): ACQY1N_13770 [XTW86648.1]
GT41 (1): ACQY1N_02470 [XTW87736.1]
GT51 (4): ACQY1N_06475 [XTW88455.1]; ACQY1N_00565 [XTW87396.1]; ACQY1N_16055 (MtgA) [XTW87070.1]; ACQY1N_02335 (PbpC) [XTW87710.1]
GT83 (2): ACQY1N_01780 [XTW87614.1]; ACQY1N_05120 [XTW88212.1]
GT84+GH189+GH94 (1): ACQY1N_16105 [XTW87079.1]
GT107 (2): ACQY1N_04165 [XTW88045.1]; ACQY1N_09860 [XTW85937.1]
GT119 (1): ACQY1N_10400 (FtsW) [XTW86035.1]
GTnc (6): ACQY1N_03475 [XTW87920.1]; ACQY1N_02235 [XTW87692.1]; ACQY1N_14840 [XTW86846.1]; ACQY1N_21545 [XTW89319.1]; ACQY1N_17975 [XTW89804.1]; ACQY1N_18950 (fragment) [XTW89987.1]
CE4 (1): ACQY1N_11835 (PuuE) [XTW86297.1]
CE9 (2): ACQY1N_23405 [XTW89662.1]; ACQY1N_00315 (NagA) [XTW87351.1]
CE11 (1): ACQY1N_10355 (LpxC) [XTW86026.1]
CBM47 (1): ACQY1N_18925 (fragment) [XTW89982.1]
CBM48+GH13 (6): ACQY1N_14625 (TreZ) [XTW86805.1]; ACQY1N_03715 (GlgB) [XTW88932.1]; ACQY1N_14600 (GlgX) [XTW86801.1]; ACQY1N_13795 (GlgX) [XTW86653.1]; ACQY1N_13775 (GlgB) [XTW86649.1]; ACQY1N_12500 (TreZ) [XTW86417.1]
CBM50 (2): ACQY1N_05400 [XTW88262.1]; ACQY1N_13530 [XTW89057.1]
CBM50+CBM50 (1): ACQY1N_07135 [XTW88578.1]